A KEGG organism pathway
Organism: Actinomyces respiraculi (Prokaryotes > Bacteria > Actinomycetota > Actinomyces)
Projected from a reference pathway through KEGG orthologs, so not all of it need apply to this organism.

Reaction sequence 1:
(1) Acetyl-CoA <=> Acetyl phosphate. Acetyl-CoA + Orthophosphate <=> CoA + Acetyl phosphate (R00230, EC 2.3.1.8). Catalysed by phosphate acetyltransferase: pta (ID810_09195).
(2) Acetyl phosphate <=> Acetate. ATP + Acetate <=> ADP + Acetyl phosphate (R00315, EC 2.7.2.1). Catalysed by acetate kinase: ID810_09200.

Further reactions:
- L-Alanine <=> Pyruvate. L-Alanine + NAD+ + H2O <=> Pyruvate + Ammonia + NADH + H+ (R00396, EC 1.4.1.1). Catalysed by alanine dehydrogenase: ald (ID810_02040).

Name of this pathway: Taurine and hypotaurine metabolism - Actinomyces respiraculi
KEGG pathway arep00430
Class: Metabolism > Metabolism of other amino acids

Modules complete in this genome:
- Phosphate acetyltransferase-acetate kinase pathway, acetyl-CoA => acetate (M00579)
